A KEGG organism pathway
Organism: Candidatus Rickettsia kotlanii (Prokaryotes > Bacteria > Alphaproteobacteria > Rickettsia)
Derived from the reference map by orthology, which does not show that the pathway is active here.
Only part of this genome's gene assignments is listed here.

[Reaction sequence 1 (genes listed for only part of it)]
Step 1: D-Ribulose 5-phosphate <=> D-Arabinose 5-phosphate. Reaction R01530.
Step 2: D-Arabinose 5-phosphate => 3-Deoxy-D-manno-octulosonate 8-phosphate. 3-Deoxy-D-manno-octulosonate 8-phosphate + Orthophosphate <=> Phosphoenolpyruvate + D-Arabinose 5-phosphate + H2O (R03254, EC 2.5.1.55). Catalysed by 2-dehydro-3-deoxyphosphooctonate aldolase (KDO 8-P synthase): kdsA (FLA4_05030).
Step 3: 3-Deoxy-D-manno-octulosonate 8-phosphate => 3-Deoxy-D-manno-octulosonate. Reaction R03350.
Step 4: 3-Deoxy-D-manno-octulosonate => CMP-3-deoxy-D-manno-octulosonate. CTP + 3-Deoxy-D-manno-octulosonate <=> Diphosphate + CMP-3-deoxy-D-manno-octulosonate (R03351, EC 2.7.7.38). Catalysed by 3-deoxy-manno-octulosonate cytidylyltransferase (CMP-KDO synthetase): kdsB (FLA4_09160).

[Further reactions]
- UDP-glucose => UDP-glucuronate. UDP-glucose + H2O + 2 NAD+ <=> UDP-glucuronate + 2 NADH + 2 H+ (R00286, EC 1.1.1.22). Catalysed by UDPglucose 6-dehydrogenase: udg (FLA4_02580).
- UDP-N-acetyl-alpha-D-glucosamine <=> UDP-N-acetyl-D-mannosamine (R00420, EC 5.1.3.14). Catalysed by UDP-N-acetylglucosamine 2-epimerase (non-hydrolysing): FLA4_08540.
- D-Mannose 1-phosphate <=> GDP-mannose. GTP + D-Mannose 1-phosphate <=> Diphosphate + GDP-mannose (R00885, EC 2.7.7.13). Catalysed by mannose-1-phosphate guanylyltransferase: FLA4_01110.
- N-Acetyl-alpha-D-glucosamine 1-phosphate => UDP-N-acetyl-alpha-D-glucosamine. UTP + N-Acetyl-alpha-D-glucosamine 1-phosphate <=> Diphosphate + UDP-N-acetyl-alpha-D-glucosamine (R00416, EC 2.7.7.23). Catalysed by UDP-N-acetylglucosamine pyrophosphorylase: FLA4_10960.

This pathway is O-Antigen nucleotide sugar biosynthesis - Candidatus Rickettsia kotlanii.
KEGG pathway rkt00541
Class: Metabolism > Glycan biosynthesis and metabolism
